# protein > synthesis > ribosomal protein > prokaryotic > unknown organellar > 30S subunit > S1;protein > synthesis > ribosomal protein > prokaryotic > chloroplast > 30S subunit > S1

Organism: Chlamydomonas reinhardtii
Source: MapMan bin assignment (MapMan 3, JGI v5.5)

Genes assigned to this bin (1):
- CHLRE_09g394750v5 (uncharacterized protein)

Parent bin: protein > synthesis > ribosomal protein > prokaryotic > unknown organellar > 30S subunit > S1;protein > synthesis > ribosomal protein > prokaryotic > chloroplast > 30S subunit
